Organism: Prevotella histicola F0411. Proteins placed by automatic annotation (unreviewed entries).

Member: ribonucleoside-diphosphate reductase (EC 1.17.4.1). Genes: HMPREF9138_01500 (G6AHC3), HMPREF9138_01501 (G6AHC4)
  a 2'-deoxyribonucleoside 5'-diphosphate + [thioredoxin]-disulfide + H2O = a ribonucleoside 5'-diphosphate + [thioredoxin]-dithiol [RHEA:23252]

Pathway: DNA replication (genetic information processing) in Prevotella histicola F0411.
